C5-Branched dibasic acid metabolism - Crateriforma conspicua
KEGG pathway ccop00660
Organism: Crateriforma conspicua (Prokaryotes > Bacteria > Planctomycetota > Crateriforma)
Derived from the reference map by orthology, which does not show that the pathway is active here.
Class: Metabolism > Carbohydrate metabolism

Isoleucine biosynthesis, pyruvate => 2-oxobutanoate (module M00535, partly present):
(1) Pyruvate => (R)-2-Methylmalate. Reaction R07399. No gene is listed for this step.
(2) (R)-2-Methylmalate <=> 2-Methylmaleate. (R)-2-Methylmalate <=> 2-Methylmaleate + H2O (R03896, EC 4.2.1.35). Catalysed by 3-isopropylmalate/(R)-2-methylmalate dehydratase large subunit: leuC (Mal65_09120); 3-isopropylmalate/(R)-2-methylmalate dehydratase small subunit: leuD1 (Mal65_09110).
(3) 2-Methylmaleate <=> D-erythro-3-Methylmalate. 2-Methylmaleate + H2O <=> D-erythro-3-Methylmalate (R03898, EC 4.2.1.35). Catalysed by 3-isopropylmalate/(R)-2-methylmalate dehydratase large subunit: leuC; 3-isopropylmalate/(R)-2-methylmalate dehydratase small subunit: leuD1.
(4) D-erythro-3-Methylmalate <=> 2-Oxobutanoate. 2-Oxobutanoate + CO2 + NADH + H+ <=> D-erythro-3-Methylmalate + NAD+ (R00994, EC 1.1.1.85). Catalysed by 3-isopropylmalate dehydrogenase: leuB_1 (Mal65_01240), leuB_2 (Mal65_36830).

Further reactions:
Pyruvate => (S)-2-Acetolactate. (S)-2-Acetolactate + CO2 <=> 2 Pyruvate (R00226, EC 2.2.1.6). Catalysed by acetolactate synthase I/II/III large subunit: ilvG (Mal65_18250); acetolactate synthase I/III small subunit: ilvH (Mal65_33630).
Itaconate <=> Itaconyl-CoA. ATP + Itaconate + CoA <=> ADP + Orthophosphate + Itaconyl-CoA (R02404, EC 6.2.1.5). Catalysed by succinyl-CoA synthetase alpha subunit: sucD_2 (Mal65_38440); succinyl-CoA synthetase beta subunit: sucC (Mal65_38430).
